# Taurine and hypotaurine metabolism - Enterobacter soli
KEGG pathway eas00430
Organism: Enterobacter soli (Prokaryotes > Bacteria > Enterobacteria > Enterobacter)
Projected from a reference pathway through KEGG orthologs, so not all of it need apply to this organism.
Class: Metabolism > Metabolism of other amino acids

Phosphate acetyltransferase-acetate kinase pathway, acetyl-CoA => acetate (module M00579, complete in this genome):
1) Acetyl-CoA <=> Acetyl phosphate. Acetyl-CoA + Orthophosphate <=> CoA + Acetyl phosphate (R00230, EC 2.3.1.8). Catalysed by phosphate acetyltransferase: Entas_3013.
2) Acetyl phosphate <=> Acetate. ATP + Acetate <=> ADP + Acetyl phosphate (R00315, EC 2.7.2.1). Catalysed by acetate kinase: Entas_3012.

Further reactions:
  Taurine => 5-L-Glutamyl-taurine. (5-L-Glutamyl)-peptide + Taurine <=> Peptide + 5-L-Glutamyl-taurine (R01687, EC 2.3.2.2). Catalysed by gamma-glutamyltranspeptidase / glutathione hydrolase: Entas_0814, Entas_4140.
  Taurine => Aminoacetaldehyde + Sulfite. Taurine + 2-Oxoglutarate + Oxygen <=> Sulfite + Aminoacetaldehyde + Succinate + CO2 (R05320, EC 1.14.11.17). Catalysed by taurine dioxygenase: Entas_0868.

Modules complete in this genome:
  Phosphate acetyltransferase-acetate kinase pathway, acetyl-CoA => acetate (M00579)
